L-phenylalanine degradation in Pigmentiphaga kullae

Class: Amino-acid degradation. Proteins placed by automatic annotation (unreviewed entries).

Sub-pathway: acetoacetate and fumarate from L-phenylalanine
Step 1 of 6: phenylalanine 4-monooxygenase (EC 1.14.16.1). Genes: EV675_1876 (A0A4Q7NLN2)
  (6R)-L-erythro-5,6,7,8-tetrahydrobiopterin + L-phenylalanine + O2 = (4aS,6R)-4a-hydroxy-L-erythro-5,6,7,8-tetrahydrobiopterin + L-tyrosine [RHEA:20273]
Step 4 of 6: homogentisate 1,2-dioxygenase (EC 1.13.11.5). Genes: hmgA (EV675_3919, A0A4Q7NE50)
  homogentisate + O2 = 4-maleylacetoacetate + H(+) [RHEA:15449]

Not placed at a step:
Other members. Genes: EV675_4208 (A0A4Q7NEY2), EV675_3920 (A0A4Q7NF53), EV675_2161 (A0A4V2F425)
